Glyoxylate Metabolism in Afipia broomeae ATCC 49717
Subsystem of EMBL GEMs Afipia broomeae ATCC 49717, a genome-scale metabolic model of Afipia broomeae ATCC 49717. It holds 3 reactions and 6 genes.
The model file names no subsystems; reactions are grouped by the subsystem or pathway that their identifiers have in BiGG, VMH, KEGG or MetaCyc, so a group may be only a fragment of its pathway.

- 2 Glyoxylate + H+ -> 2-Hydroxy-3-oxopropanoate + CO2 in the cytosol. Glyoxalate carboligase (EC 4.1.1.47), encoded by WP_006021824.1.
- Glyoxylate + H+ + NADH -> Glycolate + NAD+ in the cytosol. Glycolate dehydrogenase (NAD) (EC 1.1.1.79), encoded by WP_006020117.1 or WP_006021085.1 or WP_006021847.1 or WP_006022387.1 or WP_006023517.1.
- Glyoxylate + H+ + NADPH -> Glycolate + NADP+ in the cytosol. Glycolate dehydrogenase (NADP) (EC 1.1.1.79), encoded by WP_006020117.1 or WP_006021085.1 or WP_006022387.1 or WP_006023517.1.

Genes: WP_006021824.1, WP_006020117.1, WP_006021085.1, WP_006021847.1, WP_006022387.1, WP_006023517.1